A KEGG organism pathway
Organism: Sander lucioperca (pikeperch) (Eukaryotes > Animals > Fishes > other Teleostei)
Genes are placed on KEGG's reference pathway by orthology. The organism may not use every step.

Reaction sequence 1
1. D-Mannose => D-Mannose 6-phosphate. ATP + D-Mannose <=> ADP + D-Mannose 6-phosphate (R01326, EC 2.7.1.1). Catalysed by hexokinase: 116049876, hk2 (116050489), 116055978, 116060693, hk1 (116060694).
2. D-Mannose 6-phosphate <=> D-Mannose 1-phosphate (R01818, EC 5.4.2.8). Catalysed by phosphomannomutase: pmm2 (116059819), pmm1 (116065399).
3. D-Mannose 1-phosphate => GDP-mannose. GTP + D-Mannose 1-phosphate <=> Diphosphate + GDP-mannose (R00885, EC 2.7.7.13). Catalysed by mannose-1-phosphate guanylyltransferase: gmppaa (116037760), gmppb (116051124).

Further reactions
- D-Fructose 6-phosphate <=> D-Mannose 6-phosphate. D-Mannose 6-phosphate <=> D-Fructose 6-phosphate (R00772, EC 5.3.1.8). Catalysed by mannose-6-phosphate isomerase: mpi (116060316).
- GDP-mannose => GDP-4-dehydro-6-deoxy-D-mannose. GDP-mannose <=> GDP-4-dehydro-6-deoxy-D-mannose + H2O (R00888, EC 4.2.1.47). Catalysed by GDPmannose 4,6-dehydratase: gmds (116038156).
- D-Fructose => D-Fructose 6-phosphate. ATP + D-Fructose <=> ADP + D-Fructose 6-phosphate (R00760, EC 2.7.1.1). Catalysed by hexokinase: 116049876, hk2, 116055978, 116060693, hk1.
- D-Fructose 6-phosphate => D-Fructose 1,6-bisphosphate. ATP + D-Fructose 6-phosphate <=> ADP + D-Fructose 1,6-bisphosphate (R00756, EC 2.7.1.11). Catalysed by 6-phosphofructokinase 1: 116039533, pfkla (116049655), pfkpa (116053637), 116055591, pfkmb (116065572).
- D-Fructose 1,6-bisphosphate => D-Fructose 6-phosphate. D-Fructose 1,6-bisphosphate + H2O <=> D-Fructose 6-phosphate + Orthophosphate (R00762, EC 3.1.3.11). Catalysed by fructose-1,6-bisphosphatase I: fbp1a (116053976), fbp2 (116054370), fbp1b (116062969).
- D-Fructose 1,6-bisphosphate <=> D-Glyceraldehyde 3-phosphate. D-Fructose 1,6-bisphosphate <=> Glycerone phosphate + D-Glyceraldehyde 3-phosphate (R01068, EC 4.1.2.13). Catalysed by fructose-bisphosphate aldolase, class I: 116045046, aldoca (116048470), aldoab (116061561), aldob (116064484), aldocb (116064825).
- D-Glyceraldehyde 3-phosphate <=> Glycerone phosphate (R01015, EC 5.3.1.1). Catalysed by triosephosphate isomerase (TIM): tpi1a (116046415), tpi1b (116049722).
- beta-D-Fructose 2,6-bisphosphate => D-Fructose 6-phosphate. beta-D-Fructose 2,6-bisphosphate + H2O <=> D-Fructose 6-phosphate + Orthophosphate (R00763, EC 3.1.3.46). Catalysed by 6-phosphofructo-2-kinase / fructose-2,6-biphosphatase 3: pfkfb3 (116054518); fructose-2,6-bisphosphatase: tigara (116053013), tigarb (116060154); 6-phosphofructo-2-kinase / fructose-2,6-biphosphatase 1: pfkfb1 (116043672), 116060428; 6-phosphofructo-2-kinase / fructose-2,6-biphosphatase 2: pfkfb2b (116051503), pfkfb2a (116062150); 6-phosphofructo-2-kinase / fructose-2,6-biphosphatase 4: pfkfb4a (116035491), pfkfb4b (116041677).
- D-Fructose => D-Fructose 1-phosphate. ATP + D-Fructose <=> ADP + D-Fructose 1-phosphate (R00866, EC 2.7.1.3). Catalysed by ketohexokinase: khk (116062617).
- D-Fructose 1-phosphate <=> Glycerone phosphate + D-Glyceraldehyde (R02568, EC 4.1.2.13). Catalysed by fructose-bisphosphate aldolase, class I: 116045046, aldoca, aldoab, aldob, aldocb.
- D-Glyceraldehyde => D-Glyceraldehyde 3-phosphate. ATP + D-Glyceraldehyde <=> ADP + D-Glyceraldehyde 3-phosphate (R01059, EC 2.7.1.28). Catalysed by triose/dihydroxyacetone kinase / FAD-AMP lyase (cyclizing): tkfc (116053149).
- beta-D-Fructose 2,6-bisphosphate => beta-D-Fructose 6-phosphate. beta-D-Fructose 2,6-bisphosphate + H2O <=> beta-D-Fructose 6-phosphate + Orthophosphate (R02731, EC 3.1.3.46). Catalysed by 6-phosphofructo-2-kinase / fructose-2,6-biphosphatase 3: pfkfb3; fructose-2,6-bisphosphatase: tigara, tigarb.
- D-Sorbitol <=> D-Fructose. D-Sorbitol + NAD+ <=> D-Fructose + NADH + H+ (R00875, EC 1.1.1.14). Catalysed by L-iditol 2-dehydrogenase: sord (116067672).
- D-Sorbitol <=> alpha-D-Glucose. D-Sorbitol + NADP+ <=> alpha-D-Glucose + NADPH + H+ (R01787, EC 1.1.1.21). Catalysed by aldehyde reductase: akr1b1.2 (116039839).
- alpha-D-Glucose <=> D-Fructose (R00878, EC 5.3.1.5). Catalysed by xylose isomerase: 116066542.
- L-Fucose => L-Fucose 1-phosphate. ATP + L-Fucose <=> ADP + L-Fucose 1-phosphate (R03161, EC 2.7.1.52). Catalysed by fucokinase: 116059836.
- L-Fucose 1-phosphate <=> GDP-L-fucose. GTP + L-Fucose 1-phosphate <=> Diphosphate + GDP-L-fucose (R01951, EC 2.7.7.30). Catalysed by fucose-1-phosphate guanylyltransferase: fpgt (116063333).
- L-Fucose => L-Fucono-1,5-lactone. L-Fucose + NAD+ <=> L-Fucono-1,5-lactone + NADH + H+ (R08926, EC 1.1.1.122). Catalysed by D-threo-aldose 1-dehydrogenase: hsd17b14 (116063828).
- L-Fuconate => 2-Dehydro-3-deoxy-L-fuconate. L-Fuconate <=> 2-Dehydro-3-deoxy-L-fuconate + H2O (R03688, EC 4.2.1.68). Catalysed by L-fuconate dehydratase: enosf1 (116045282).
- alpha-L-Fucopyranose <=> beta-L-Fucopyranose (R10764, EC 5.1.3.29). Catalysed by L-fucose mutarotase: fuom (116053205).

Name of this pathway: Fructose and mannose metabolism - Sander lucioperca (pikeperch)
KEGG pathway sluc00051
Class: Metabolism > Carbohydrate metabolism

Modules complete in this genome
- GDP-Man biosynthesis, Man => GDP-Man (M01015)
- GDP-Man biosynthesis, Fru-6P => GDP-Man (M01000)
